GDP-alpha-D-mannose biosynthesis in Naegleria gruberi

Class: Nucleotide-sugar biosynthesis. Proteins placed by automatic annotation (unreviewed entries).

Sub-pathway: alpha-D-mannose 1-phosphate from D-fructose 6-phosphate
Step 1 of 2: mannose-6-phosphate isomerase (EC 5.3.1.8). Genes: NAEGRDRAFT_80292 (D2VKC9)
  D-mannose 6-phosphate = D-fructose 6-phosphate [RHEA:12356]
Step 2 of 2: phosphomannomutase (EC 5.4.2.8). Genes: NAEGRDRAFT_31260 (D2V5R1)
  alpha-D-mannose 1-phosphate = D-mannose 6-phosphate [RHEA:11140]

Not placed at a step:
Other members. Genes: NAEGRDRAFT_61373 (D2UY77), NAEGRDRAFT_74057 (D2VYB3)
